One subsystem of Path2Models BMID000000141186, a genome-scale metabolic model of Listeria innocua serovar 6a (strain CLIP 11262): 1 reaction and 1 gene.
The model assigns no subsystems; reactions are grouped by the KEGG pathway of their KEGG reaction, so a group may be only a fragment of its pathway. Arrows are two-way because the pipeline did not curate directions.

- 2 H(+) + NADH(2-) + flavin mononucleotide ⇌ FMNH2 + NAD(+) in the intracellular. FMNH2:NAD+ oxidoreductase (EC 1.5.1.-, 1.5.1.29, 1.5.1.39, 1.5.1.41, 1.5.1.42), encoded by ssuE [lin2445]. KEGG R05705.

Subsystem: Biosynthesis of type II polyketide products